UDP-N-acetyl-D-glucosamine biosynthesis II

Organism: Zea mays NC358
Source: MaizeGDB_E2P2_NC358 E2P2 pathway table (computationally predicted pathway/genome database)

Steps:
1. D-glucopyranose + ATP => D-glucopyranose 6-phosphate + ADP + H+ (EC 2.7.1.1, 2.7.1.2; GLUCOKIN-RXN)
   enzyme: hexokinase, encoded by Zm00037ab077110, Zm00037ab121280, Zm00037ab142270, Zm00037ab154530, Zm00037ab155560, Zm00037ab287870, Zm00037ab289430, Zm00037ab297940, Zm00037ab357910, Zm00037ab367450, Zm00037ab386630, Zm00037ab431680
2. α-D-glucose 6-phosphate <=> β-D-fructofuranose 6-phosphate (EC 5.3.1.9; PGLUCISOM-RXN)
   enzyme: glucose-6-phosphate isomerase, encoded by Zm00037ab059370, Zm00037ab101020, Zm00037ab228970, Zm00037ab319660
3. L-glutamine + β-D-fructofuranose 6-phosphate <=> L-glutamate + D-glucosamine 6-phosphate (EC 2.6.1.16; L-GLN-FRUCT-6-P-AMINOTRANS-RXN)
   enzyme: glutamine--fructose-6-phosphate transaminase (isomerizing), encoded by Zm00037ab164280
4. D-glucosamine 6-phosphate + acetyl-CoA => N-acetyl-D-glucosamine 6-phosphate + H+ + coenzyme A (EC 2.3.1.4; GLUCOSAMINEPNACETYLTRANS-RXN)
   enzyme: glucosamine-phosphate N-acetyltransferase, encoded by Zm00037ab190880
5. N-acetyl-D-glucosamine 6-phosphate => N-acetyl-α-D-glucosamine 1-phosphate (EC 5.4.2.3; PHOSACETYLGLUCOSAMINEMUT-RXN)
   enzyme: phosphoacetylglucosamine mutase, encoded by Zm00037ab119720
6. UTP + N-acetyl-α-D-glucosamine 1-phosphate + H+ => UDP-N-acetyl-α-D-glucosamine + diphosphate (EC 2.7.7.23; NAG1P-URIDYLTRANS-RXN)
   enzyme: UDP-N-acetylglucosamine diphosphorylase, encoded by Zm00037ab051570, Zm00037ab062800, Zm00037ab070940, Zm00037ab323070, Zm00037ab335820, Zm00037ab418100, Zm00037ab435410

Genes (26): Zm00037ab077110, Zm00037ab121280, Zm00037ab142270, Zm00037ab154530, Zm00037ab155560, Zm00037ab287870, Zm00037ab289430, Zm00037ab297940, Zm00037ab357910, Zm00037ab367450, Zm00037ab386630, Zm00037ab431680, Zm00037ab059370, Zm00037ab101020, Zm00037ab228970, Zm00037ab319660, Zm00037ab164280, Zm00037ab190880, Zm00037ab119720, Zm00037ab051570, Zm00037ab062800, Zm00037ab070940, Zm00037ab323070, Zm00037ab335820, Zm00037ab418100, Zm00037ab435410

Identifier: UDPNACETYLGALSYN-PWY
Synonyms: UDP-N-acetylgalactosamine biosynthesis; hexosamine biosynthetic pathway
Pathway class: UDP-N-acetyl-D-glucosamine Biosynthesis
Evidence in the reference record: computational

Summary (from the reference record of this pathway):
General Information: UDP-N-acetyl-α-D-glucosamine (UDP-GlcNAc) plays an important role in protein and lipid glycosylation in eukaryotes. The glycans on cell surface glycoproteins are instrumental for cell-cell or cell-matrix interactions, although their exact function is poorly understood [PMID 8278542]. Asn (N)-linked glycans (N-glycans) are components of most membrane-associated and secreted proteins in eukaryotic cells. N-glycans are assembled by the initial step of the transfer of a synthesized dolichol-linked oligosaccharide precursor en bloc to a nascent polypeptide chain in the endoplasmic reticulum (see dolichyl-diphosphooligosaccharide biosynthesis) [PMID 17138701]. UDP-GlcNAc also involves the generation of glycosylphosphatidylinositol linkers for anchoring a variety of cell surface molecules to the plasma membrane. Glycosylphosphatidylinositol assembly initiates with the transfer of GlcNAc from UDP-GlcNAc to an L-1-phosphatidyl-inositol (see reaction an L-1-phosphatidyl-inositol + UDP-N-acetyl-α-D-glucosamine = a 6-(N-acetyl-α-D-glucosaminyl)-1-phosphatidyl-1D-myo-inositol + UDP + H+) [PMID 15772281], which is catalyzed by O-linked N-acetylglucosamine transferases (OGTs). OGT activity is required during gametogenesis and embryogenesis [PMID 12136030]. Generation of UDP-GlcNAc is possible by both de novo synthesis (this pathway) and salvage pathways, and the respective enzymes have been identified. In Arabidopsis, enzymes have been predicted to catalyze all the steps of this pathway, but their catalytic activities remain to be ascertained.
